Pathway: Cysteine and methionine metabolism - Bartonella elizabethae
KEGG pathway bez00270
Organism: Bartonella elizabethae (Prokaryotes > Bacteria > Alphaproteobacteria > Bartonella)
Projected from a reference pathway through KEGG orthologs, so not all of it need apply to this organism.
Class: Metabolism > Amino acid metabolism

## Methionine degradation (module M00035, partly present)
Step 1: L-Methionine => S-Adenosyl-L-methionine. Orthophosphate + Diphosphate + S-Adenosyl-L-methionine <=> ATP + L-Methionine + H2O (R00177, EC 2.5.1.6). Catalysed by S-adenosylmethionine synthetase: metK (NCTC12898_00111).
Step 2: S-Adenosyl-L-methionine => S-Adenosyl-L-homocysteine. Reaction R04858. No gene is listed for this step.
Step 3: S-Adenosyl-L-homocysteine => L-Homocysteine. S-Adenosyl-L-homocysteine + H2O <=> Adenosine + L-Homocysteine (R00192, EC 3.13.2.1). Catalysed by adenosylhomocysteinase: ahcY (NCTC12898_01649).
Step 4: L-Serine + L-Homocysteine => L-Cystathionine. Reaction R01290. No gene is listed for this step.

## Further reactions
5'-Methylthioadenosine => S-Methyl-5-thio-D-ribose 1-phosphate. 5'-Methylthioadenosine + Orthophosphate <=> Adenine + S-Methyl-5-thio-D-ribose 1-phosphate (R01402, EC 2.4.2.28). Catalysed by purine-nucleoside/S-methyl-5'-thioadenosine phosphorylase / adenosine deaminase: yfiH (NCTC12898_00399).
L-Aspartate => 4-Phospho-L-aspartate. ATP + L-Aspartate <=> ADP + 4-Phospho-L-aspartate (R00480, EC 2.7.2.4). Catalysed by aspartate kinase: ask (NCTC12898_00255).
4-Phospho-L-aspartate => L-Aspartate 4-semialdehyde. L-Aspartate 4-semialdehyde + Orthophosphate + NADP+ <=> 4-Phospho-L-aspartate + NADPH + H+ (R02291, EC 1.2.1.11). Catalysed by aspartate-semialdehyde dehydrogenase: asd2 (NCTC12898_01158).
L-Aspartate 4-semialdehyde <=> L-Homoserine. L-Homoserine + NAD+ <=> L-Aspartate 4-semialdehyde + NADH + H+ (R01773, EC 1.1.1.3). Catalysed by homoserine dehydrogenase: hom (NCTC12898_00583).
L-Aspartate 4-semialdehyde <=> L-Homoserine. L-Homoserine + NADP+ <=> L-Aspartate 4-semialdehyde + NADPH + H+ (R01775, EC 1.1.1.3). Catalysed by homoserine dehydrogenase: hom.
2-Oxobutanoate <=> (S)-2-Aminobutanoate. (S)-2-Aminobutanoate + 2-Oxoglutarate <=> 2-Oxobutanoate + L-Glutamate (R10991, EC 2.6.1.42). Catalysed by branched-chain amino acid aminotransferase: ilvE (NCTC12898_00585).
(S)-2-Aminobutanoate => gamma-L-Glutamyl-L-2-aminobutyrate. ATP + L-Glutamate + (S)-2-Aminobutanoate <=> ADP + Orthophosphate + gamma-L-Glutamyl-L-2-aminobutyrate (R10993, EC 6.3.2.2). Catalysed by glutamate---cysteine ligase: gshA (NCTC12898_00248).
gamma-L-Glutamyl-L-2-aminobutyrate => Ophthalmate. ATP + gamma-L-Glutamyl-L-2-aminobutyrate + Glycine <=> ADP + Orthophosphate + Ophthalmate (R10994, EC 6.3.2.3). Catalysed by glutathione synthase: gshB (NCTC12898_00130).
3-Sulfino-L-alanine => 3-Sulfinylpyruvate. 3-Sulfino-L-alanine + 2-Oxoglutarate <=> 3-Sulfinylpyruvate + L-Glutamate (R02619, EC 2.6.1.1). Catalysed by aspartate aminotransferase: NCTC12898_00415.
L-Cysteine <=> Mercaptopyruvate. L-Cysteine + 2-Oxoglutarate <=> Mercaptopyruvate + Glutamate (R00896, EC 2.6.1.1). Catalysed by aspartate aminotransferase: NCTC12898_00415.
L-Cysteate <=> 3-Sulfopyruvate. L-Cysteate + 2-Oxoglutarate <=> 3-Sulfopyruvate + L-Glutamate (R02433, EC 2.6.1.1). Catalysed by aspartate aminotransferase: NCTC12898_00415.
L-Serine => Dehydroalanine. L-Serine <=> Dehydroalanine + H2O (R00590, EC 4.3.1.17). Catalysed by L-serine dehydratase: tdcG (NCTC12898_00818).
O-Phospho-L-serine <=> 3-Phosphonooxypyruvate. O-Phospho-L-serine + 2-Oxoglutarate <=> 3-Phosphonooxypyruvate + L-Glutamate (R04173, EC 2.6.1.52). Catalysed by phosphoserine aminotransferase: serC (NCTC12898_00217).
3-Phosphonooxypyruvate <=> 3-Phospho-D-glycerate. 3-Phospho-D-glycerate + NAD+ <=> 3-Phosphonooxypyruvate + NADH + H+ (R01513, EC 1.1.1.95). Catalysed by D-3-phosphoglycerate dehydrogenase / 2-oxoglutarate reductase: serA (NCTC12898_00997).
(2R)-3-Sulfolactate <=> 3-Sulfopyruvate. (2R)-3-Sulfolactate + NAD+ <=> 3-Sulfopyruvate + NADH + H+ (R07136, EC 1.1.1.37). Catalysed by malate dehydrogenase: mdh (NCTC12898_01606).
